Organism: Mycobacterium timonense. Proteins placed by automatic annotation (unreviewed entries).

Sub-pathway: (S)-malate from isocitrate
Step 2 of 2: malate synthase (EC 2.3.3.9). Genes: glcB (MTIM_18810, A0A7I9Z568)
  glyoxylate + acetyl-CoA + H2O = (S)-malate + CoA + H(+) [RHEA:18181]

Pathway: glyoxylate cycle (carbohydrate metabolism) in Mycobacterium timonense.
